D-glycero-D-manno-heptose 7-phosphate biosynthesis in Campylobacter jejuni

Class: Carbohydrate biosynthesis. Proteins placed by automatic annotation (unreviewed entries).

Sub-pathway: D-glycero-alpha-D-manno-heptose 7-phosphate and D-glycero-beta-D-manno-heptose 7-phosphate from sedoheptulose 7-phosphate
Step 1 of 1: D-sedoheptulose-7-phosphate isomerase (EC 5.3.1.28). Genes: gmh (BFD99_05565, Q6TDC4), gmhA2 (B7A03_09295, R4JE16)
  2 D-sedoheptulose 7-phosphate = D-glycero-alpha-D-manno-heptose 7-phosphate + D-glycero-beta-D-manno-heptose 7-phosphate [RHEA:27489]
